A KEGG organism pathway
Organism: Sulfurihydrogenibium sp. YO3AOP1 (Prokaryotes > Bacteria > Aquificota > Sulfurihydrogenibium)
Genes are placed on KEGG's reference pathway by orthology. The organism may not use every step.

## Reaction sequence 1
Step 1: UDP-glucose <=> UDP-alpha-D-galactose (R00291, EC 5.1.3.2). Catalysed by UDP-glucose 4-epimerase: SYO3AOP1_0529.
Step 2: UDP-alpha-D-galactose <=> UDP-alpha-D-galactofuranose (R00505, EC 5.4.99.9). Catalysed by UDP-galactopyranose mutase: SYO3AOP1_1566.

## Further reactions
  alpha-D-Galactose 1-phosphate + UDP-glucose <=> UDP-alpha-D-galactose + D-Glucose 1-phosphate. UDP-glucose + alpha-D-Galactose 1-phosphate <=> D-Glucose 1-phosphate + UDP-alpha-D-galactose (R00955, EC 2.7.7.12). Catalysed by UDPglucose--hexose-1-phosphate uridylyltransferase: SYO3AOP1_1387.
  D-Tagatose 6-phosphate <=> D-Tagatose 1,6-bisphosphate. D-Tagatose 6-phosphate + ATP <=> D-Tagatose 1,6-bisphosphate + ADP (R03236, EC 2.7.1.11). Catalysed by 6-phosphofructokinase 1: SYO3AOP1_0397.
  D-Tagatose 6-phosphate <=> D-Tagatose 1,6-bisphosphate. CTP + D-Tagatose 6-phosphate <=> CDP + D-Tagatose 1,6-bisphosphate (R03237, EC 2.7.1.11). Catalysed by 6-phosphofructokinase 1: SYO3AOP1_0397.
  D-Tagatose 6-phosphate <=> D-Tagatose 1,6-bisphosphate. UTP + D-Tagatose 6-phosphate <=> UDP + D-Tagatose 1,6-bisphosphate (R03238, EC 2.7.1.11). Catalysed by 6-phosphofructokinase 1: SYO3AOP1_0397.
  D-Tagatose 6-phosphate <=> D-Tagatose 1,6-bisphosphate. ITP + D-Tagatose 6-phosphate <=> IDP + D-Tagatose 1,6-bisphosphate (R03239, EC 2.7.1.11). Catalysed by 6-phosphofructokinase 1: SYO3AOP1_0397.
  D-Glucose 1-phosphate <=> UDP-glucose. UTP + D-Glucose 1-phosphate <=> Diphosphate + UDP-glucose (R00289, EC 2.7.7.9). Catalysed by UTP--glucose-1-phosphate uridylyltransferase: SYO3AOP1_0857.

The pathway described above: Galactose metabolism - Sulfurihydrogenibium sp. YO3AOP1
KEGG pathway sul00052
Class: Metabolism > Carbohydrate metabolism

## Modules complete in this genome
  UDP-Galf biosynthesis, UDP-Glc => UDP-Galf (M01004)
